# Alanine, aspartate and glutamate metabolism - Saccharothrix espanaensis
KEGG pathway sesp00250
Organism: Saccharothrix espanaensis (Prokaryotes > Bacteria > Actinomycetota > Saccharothrix)
Genes are placed on KEGG's reference pathway by orthology. The organism may not use every step.
Class: Metabolism > Amino acid metabolism

GABA (gamma-Aminobutyrate) shunt (module M00027, partly present):
1. L-Glutamate => 4-Aminobutanoate. L-Glutamate <=> 4-Aminobutanoate + CO2 (R00261, EC 4.1.1.15). Catalysed by glutamate decarboxylase: gadA (BN6_37020).
2. 4-Aminobutanoate <=> Succinate semialdehyde. 4-Aminobutanoate + 2-Oxoglutarate <=> Succinate semialdehyde + L-Glutamate (R01648, EC 2.6.1.19). Catalysed by 4-aminobutyrate aminotransferase: BN6_30470; 4-aminobutyrate aminotransferase / (S)-3-amino-2-methylpropionate transaminase / 5-aminovalerate transaminase: gabT (BN6_61600).
3. Succinate semialdehyde => Succinate. Reaction R00713 or R00714. No gene is listed for this step.

Further reactions:
L-Glutamate <=> Ammonia + 2-Oxoglutarate. L-Glutamate + NAD+ + H2O <=> 2-Oxoglutarate + Ammonia + NADH + H+ (R00243, EC 1.4.1.2, 1.4.1.3). Catalysed by glutamate dehydrogenase (NAD(P)+): BN6_67190; glutamate dehydrogenase: gdhB (BN6_13230).
L-Glutamate <=> Ammonia + 2-Oxoglutarate. L-Glutamate + NADP+ + H2O <=> 2-Oxoglutarate + Ammonia + NADPH + H+ (R00248, EC 1.4.1.13, 1.4.1.3). Catalysed by glutamate dehydrogenase (NAD(P)+): BN6_67190; glutamate synthase (NADPH) large chain: gltB2 (BN6_68320), gltB1 (BN6_60670); glutamate synthase (NADPH) small chain: gltD2 (BN6_68310), gltD1 (BN6_60680).
L-Glutamine + 2-Oxoglutarate => L-Glutamate. 2 L-Glutamate + NADP+ <=> L-Glutamine + 2-Oxoglutarate + NADPH + H+ (R00114, EC 1.4.1.13). Catalysed by glutamate synthase (NADPH) large chain: gltB2, gltB1; glutamate synthase (NADPH) small chain: gltD2, gltD1.
L-Glutamate => L-Glutamine. ATP + L-Glutamate + Ammonia <=> ADP + Orthophosphate + L-Glutamine (R00253, EC 6.3.1.2). Catalysed by glutamine synthetase: BN6_69320, glnA3 (BN6_10060), glnA1 (BN6_09900), BN6_30210.
L-Glutamine => Ammonia + L-Glutamate. L-Glutamine + H2O <=> L-Glutamate + Ammonia (R00256, EC 3.5.1.2, 6.3.5.5). Catalysed by carbamoyl-phosphate synthase large subunit: carB (BN6_63150); carbamoyl-phosphate synthase small subunit: carA (BN6_63160); phosphoribosylformylglycinamidine synthase subunit PurQ / glutaminase: purQ (BN6_82520).
L-Glutamine => Carbamoyl phosphate. 2 ATP + L-Glutamine + HCO3- + H2O <=> 2 ADP + Orthophosphate + L-Glutamate + Carbamoyl phosphate (R00575, EC 6.3.5.5). Catalysed by carbamoyl-phosphate synthase large subunit: carB; carbamoyl-phosphate synthase small subunit: carA.
L-Glutamine => D-Glucosamine 6-phosphate. L-Glutamine + D-Fructose 6-phosphate <=> L-Glutamate + D-Glucosamine 6-phosphate (R00768, EC 2.6.1.16). Catalysed by glutamine---fructose-6-phosphate transaminase (isomerizing): BN6_04420, glmS1 (BN6_27200), glmS3 (BN6_78790).
L-Glutamine => 5-Phosphoribosylamine. 5-Phosphoribosylamine + Diphosphate + L-Glutamate <=> L-Glutamine + 5-Phospho-alpha-D-ribose 1-diphosphate + H2O (R01072, EC 2.4.2.14). Catalysed by amidophosphoribosyltransferase: purF (BN6_82300).
(S)-1-Pyrroline-5-carboxylate <=> L-Glutamate. (S)-1-Pyrroline-5-carboxylate + NAD+ + 2 H2O <=> L-Glutamate + NADH + H+ (R00707, EC 1.2.1.88). Catalysed by 1-pyrroline-5-carboxylate dehydrogenase: BN6_12850, BN6_75890.
(S)-1-Pyrroline-5-carboxylate <=> L-Glutamate. (S)-1-Pyrroline-5-carboxylate + NADP+ + 2 H2O <=> L-Glutamate + NADPH + H+ (R00708, EC 1.2.1.88). Catalysed by 1-pyrroline-5-carboxylate dehydrogenase: BN6_12850, BN6_75890.
Pyruvate => L-Alanine. L-Alanine + NAD+ + H2O <=> Pyruvate + Ammonia + NADH + H+ (R00396, EC 1.4.1.1). Catalysed by alanine dehydrogenase: ald1 (BN6_65700), ald3 (BN6_75210).
L-Aspartate <=> Oxaloacetate. L-Aspartate + 2-Oxoglutarate <=> Oxaloacetate + L-Glutamate (R00355, EC 2.6.1.1). Catalysed by aspartate aminotransferase: aspC (BN6_79710).
L-Aspartate => Oxaloacetate. L-Aspartate + H2O + Oxygen <=> Oxaloacetate + Ammonia + Hydrogen peroxide (R00357, EC 1.4.3.16). Catalysed by L-aspartate oxidase: nadB (BN6_68690).
L-Aspartate => L-Alanine. L-Aspartate <=> L-Alanine + CO2 (R00397, EC 4.1.1.12). Catalysed by aspartate 4-decarboxylase: BN6_36290.
L-Aspartate <=> L-Asparagine. ATP + L-Aspartate + L-Glutamine + H2O <=> AMP + Diphosphate + L-Asparagine + L-Glutamate (R00578, EC 6.3.5.4). Catalysed by asparagine synthase (glutamine-hydrolysing): asnB (BN6_16170), BN6_53940, BN6_54690.
L-Aspartate => N6-(1,2-Dicarboxyethyl)-AMP. GTP + IMP + L-Aspartate <=> GDP + Orthophosphate + N6-(1,2-Dicarboxyethyl)-AMP (R01135, EC 6.3.4.4). Catalysed by adenylosuccinate synthase: purA (BN6_82930), BN6_44080.
N6-(1,2-Dicarboxyethyl)-AMP => Fumarate. N6-(1,2-Dicarboxyethyl)-AMP <=> Fumarate + AMP (R01083, EC 4.3.2.2). Catalysed by adenylosuccinate lyase: BN6_82640.
L-Aspartate => N-Carbamoyl-L-aspartate. Carbamoyl phosphate + L-Aspartate <=> Orthophosphate + N-Carbamoyl-L-aspartate (R01397, EC 2.1.3.2). Catalysed by aspartate carbamoyltransferase catalytic subunit: pyrB (BN6_63190).
L-Aspartate => N-(L-Arginino)succinate. ATP + L-Citrulline + L-Aspartate <=> AMP + Diphosphate + N-(L-Arginino)succinate (R01954, EC 6.3.4.5). Catalysed by argininosuccinate synthase: argG (BN6_29720), BN6_65950.
N-(L-Arginino)succinate => Fumarate. N-(L-Arginino)succinate <=> Fumarate + L-Arginine (R01086, EC 4.3.2.1). Catalysed by argininosuccinate lyase: BN6_65940.
